Membrane Metabolism in Planococcus kocurii ATCC 43650
Subsystem of EMBL GEMs Planococcus kocurii ATCC 43650, a genome-scale metabolic model of Planococcus kocurii ATCC 43650. It holds 9 reactions and 1 gene.
The model file names no subsystems; reactions are grouped by the subsystem or pathway that their identifiers have in BiGG, VMH, KEGG or MetaCyc, so a group may be only a fragment of its pathway.

1. FASm220
   3 H+ + (S)-Methylmalonyl-CoA + 2 NADPH + Arachidic acid -> CO2 + CoA + H2O + 2 NADP+ + Methyl behenic acid  (cytosol)
   Genes: WP_058386327.1

2. FASm240
   3 H+ + (S)-Methylmalonyl-CoA + 2 NADPH + Methyl behenic acid -> CO2 + CoA + H2O + 2 NADP+ + Dimethyl lignoceric acid  (cytosol)
   Genes: WP_058386327.1

3. FASm260
   3 H+ + (S)-Methylmalonyl-CoA + 2 NADPH + Dimethyl lignoceric acid -> CO2 + CoA + H2O + 2 NADP+ + Tri-methyl hexacosanoate  (cytosol)
   Genes: WP_058386327.1

4. FASm280
   3 H+ + (S)-Methylmalonyl-CoA + 2 NADPH + Tri-methyl hexacosanoate -> CO2 + CoA + H2O + 2 NADP+ + Tetra-methyl octacosanoate  (cytosol)
   Genes: WP_058386327.1

5. PDIMAS
   2 H+ + 2 Tetra-methyl octacosanoate + Phthiocerol A -> 2 H2O + Phthiocerol dimycocerosate A (Mtb)  (cytosol)

6. PREPTHS
   14 H+ + 2 Malonyl-CoA + 2 (S)-Methylmalonyl-CoA + 10 NADPH + Eicosanoyl-ACP (n-C20:0) -> 2 CO2 + 4 CoA + 5 H2O + 10 NADP+ + Phthiocerol precursor bound ACP  (cytosol)

7. PREPHACPH
   H2O + Phthiocerol precursor bound ACP -> Acyl carrier protein + H+ + Phthiocerol precursor  (cytosol)

8. PHTHDLS
   H+ + Phthiocerol precursor -> CO2 + Phthiodolone  (cytosol)

9. PHTHS
   S-Adenosyl-L-methionine + NADPH + Phthiodolone -> S-Adenosyl-L-homocysteine + NADP+ + Phthiocerol A  (cytosol)